Organism: Atta colombica. Proteins placed by automatic annotation (unreviewed entries).

Sub-pathway: isocitrate from oxaloacetate
Step 1 of 2: citrate synthase (unknown stereospecificity) (EC 2.3.3.16); citrate (Si)-synthase (EC 2.3.3.1). Genes: ALC53_08119 (A0A195B9Z4)
  oxaloacetate + acetyl-CoA + H2O = citrate + CoA + H(+) [RHEA:16845]
Step 2 of 2: aconitate hydratase (EC 4.2.1.3). Genes: ALC53_04418 (A0A195BLF6)
  citrate = D-threo-isocitrate [RHEA:10336]

Sub-pathway: succinate from succinyl-CoA (ligase route)
Step 1 of 1: succinate--CoA ligase (ADP-forming) (EC 6.2.1.5); succinate--CoA ligase (GDP-forming) (EC 6.2.1.4). Genes: ALC53_07750 (A0A195BC12)
  succinate + ATP + CoA = succinyl-CoA + ADP + phosphate [RHEA:17661]
  GTP + succinate + CoA = succinyl-CoA + GDP + phosphate [RHEA:22120]
Step 1 of 1: succinate--CoA ligase (GDP-forming) (EC 6.2.1.4). Genes: ALC53_11670 (A0A195B113)
  GTP + succinate + CoA = succinyl-CoA + GDP + phosphate [RHEA:22120]

Sub-pathway: fumarate from succinate (eukaryal route)
Step 1 of 1: succinate dehydrogenase (EC 1.3.5.1). Genes: ALC53_13730 (A0A195AUD3), ALC53_12096 (A0A195AZJ9), ALC53_12093 (A0A195AZS7)
  a quinone + succinate = fumarate + a quinol [RHEA:40523]

Not placed at a step:
Other members. Genes: ALC53_05886 (A0A195BFX0)

Pathway: tricarboxylic acid cycle (carbohydrate metabolism) in Atta colombica.
